ibuprofen pharmacokinetics pathway
Chinchilla lanigera, Rat Genome Database Pathway Ontology annotations

The pathway of processing - absorption, distribution, metabolism or elimination - of ibuprofen. The drug is used in the treatment of pain and inflammation. Genetic variations can result in changes in the availability of the drug.

Identifier: PW:0001469
Parent terms: is a ibuprofen drug pathway
Evidence codes: ISO sequence orthology

Genes annotated directly: ISO from SMPDB (14):
- Dnajb11 (DnaJ heat shock protein family (Hsp40) member B11)
- Erp29 (endoplasmic reticulum protein 29)
- Hsp90b1 (heat shock protein 90 beta family member 1)
- Hspa5 (heat shock protein family A (Hsp70) member 5)
- Hyou1 (hypoxia up-regulated 1)
- Pdia2 (protein disulfide isomerase family A member 2)
- Pdia4 (protein disulfide isomerase family A member 4)
- Pdia6 (protein disulfide isomerase family A member 6)
- Ppib (peptidylprolyl isomerase B)
- Ptgs1 (prostaglandin-endoperoxide synthase 1)
- Ptgs2 (prostaglandin-endoperoxide synthase 2)
- Sdf2l1 (stromal cell derived factor 2 like 1)
- Slc22a6 (solute carrier family 22 member 6)
- Slc22a8 (solute carrier family 22 member 8)
